Organism: Neospora caninum. Proteins placed by automatic annotation (unreviewed entries).

Sub-pathway: IMP from hypoxanthine
Step 1 of 1: hypoxanthine phosphoribosyltransferase (EC 2.4.2.8). Genes: NCLIV_038170 (F0VJX4)
  IMP + diphosphate = hypoxanthine + 5-phospho-alpha-D-ribose 1-diphosphate [RHEA:17973]

Not placed at a step:
Other members. Genes: NCLIV_049460 (F0VKB6)

Pathway: IMP biosynthesis via salvage pathway (purine metabolism) in Neospora caninum.
